Organism: Schrenkiella parvula
Source: MapMan bin assignment (PLAZA 5.0)

Genes assigned to this bin (1):
- Sp5g29250

MapMan bin: Carbohydrate metabolism > plastidial glycolysis > enolase
Identifier: 3.12.7
Parent bin: Carbohydrate metabolism > plastidial glycolysis
